Dioxin degradation in Brucella abortus (strain 2308)
Subsystem of Path2Models BMID000000141709, a genome-scale metabolic model of Brucella abortus (strain 2308). It holds 12 reactions and 13 genes.
The model assigns no subsystems; reactions are grouped by the KEGG pathway of their KEGG reaction, so a group may be only a fragment of its pathway. Arrows are two-way because the pipeline did not curate directions.

1. 2,3-Dihydroxy-4'-chlorobiphenyl:oxygen 1,2-oxidoreductase (decyclizing) (MNXR41822_i), EC 1.13.11.39
   H(+) + 2-Hydroxy-6-oxo-6-(4'-chlorophenyl)-hexa-2,4-dienoate <-> dioxygen + 4'-chlorobiphenyl-2,3-diol  (intracellular)
   Genes: BAB2_0231
   KEGG R05245

2. biphenyl,NADH2:oxygen oxidoreductase (2,3-hydroxylating) (MNXR6788_i), EC 1.14.12.18
   H(+) + NADH(2-) + biphenyl + dioxygen <-> (1S,2R)-3-phenylcyclohexa-3,5-diene-1,2-diol + NAD(+)  (intracellular)
   Genes: BAB2_0511
   KEGG R05263

3. biphenyl,NADH:oxygen oxidoreductase (2,3-hydroxylating) (MNXR15995_i), EC 1.14.12.18
   H(+) + biphenyl + dioxygen + NADPH <-> (1S,2R)-3-phenylcyclohexa-3,5-diene-1,2-diol + NADP(+)  (intracellular)
   Genes: BAB2_0511
   KEGG R05264

4. R05262 (MNXR15994_i), EC 1.14.12.18
   H(+) + dioxygen + NADPH + 4-chlorobiphenyl <-> NADP(+) + (1S,2R)-3-(4-chlorophenyl)cyclohexa-3,5-diene-1,2-diol  (intracellular)
   Genes: BAB2_0511
   KEGG R05262

5. biphenyl,NADH:oxygen oxidoreductase (2,3-hydroxylating) (MNXR15993_i), EC 1.14.12.18
   H(+) + NADH(2-) + dioxygen + 4-chlorobiphenyl <-> (1S,2R)-3-(4-chlorophenyl)cyclohexa-3,5-diene-1,2-diol + NAD(+)  (intracellular)
   Genes: BAB2_0511
   KEGG R05261

6. salicylate,NADH:oxygen oxidoreductase (1-hydroxylating, decarboxylating) (MNXR7212_i), EC 1.14.13.1
   2 H(+) + NADH(2-) + salicylate + dioxygen <-> CO(2) + catechol + H2O + NAD(+)  (intracellular)
   Genes: BAB1_0770 or MetaCyc_GJOQ_781_MONOMER
   KEGG R00818

7. 4-Oxalocrotonate carboxy-lyase (MNXR59375_i), EC 4.1.1.77
   H(+) + (3E)-2-oxohex-3-enedioate <-> CO(2) + 2-Hydroxy-2,4-pentadienoate  (intracellular)
   Genes: MetaCyc_GJOQ_3378_MONOMER
   KEGG R02602

8. 2-hydroxy-6-oxo-(2'-aminophenyl)-hexa-2,4-dienoate benzoylhydrolase (MNXR59834_i), EC 3.7.1.-, 3.7.1.13
   H2O + 2-Hydroxy-6-oxo-(2'-aminophenyl)-hexa-2,4-dienoate <-> H(+) + anthranilate + 2-Hydroxy-2,4-pentadienoate  (intracellular)
   KEGG R05365

9. acetaldehyde:NAD+ oxidoreductase (CoA-acetylating) (MNXR353_i), EC 1.2.1.10
   H(+) + NADH(2-) + acetyl-CoA(4-) <-> CoA + acetaldehyde + NAD(+)  (intracellular)
   Genes: MetaCyc_GJOQ_2570_MONOMER or MetaCyc_GJOQ_3075_MONOMER or MetaCyc_GJOQ_3274_MONOMER or MetaCyc_GJOQ_3291_MONOMER or MetaCyc_GJOQ_3376_MONOMER or MetaCyc_GJOQ_1867_MONOMER or MetaCyc_GJOQ_2099_MONOMER
   KEGG R00228

10. 9H-carbazole,NADPH:oxygen oxidoreductase (2,3-hydroxylating) (MNXR9208_i), EC 1.14.12.22
   H(+) + 9H-carbazole + dioxygen + NADPH <-> 2'-aminobiphenyl-2,3-diol + NADP(+)  (intracellular)
   KEGG R09512

11. R05415 (MNXR59844_i), EC 1.13.11.-, 1.13.11.39
   H(+) + 2-Hydroxy-6-oxo-(2'-aminophenyl)-hexa-2,4-dienoate <-> 2'-aminobiphenyl-2,3-diol + dioxygen  (intracellular)
   Genes: MetaCyc_GJOQ_2474_MONOMER
   KEGG R05415

12. Biphenyl-2,3-diol:oxygen 1,2-oxidoreductase (decyclizing) (MNXR56773_i), EC 1.13.11.39
   H(+) + 2,6-Dioxo-6-phenylhexa-3-enoate <-> biphenyl-2,3-diol + dioxygen  (intracellular)
   Genes: BAB2_0231 or MetaCyc_GJOQ_2474_MONOMER
   KEGG R03462